MapMan bin: Photosynthesis > calvin cycle > ribose 5-phosphate isomerase
Species: Ananas comosus
Database: MapMan bin assignment (PLAZA 5.0)
Identifier: 1.2.9
Parent bin: Photosynthesis > calvin cycle

Genes assigned to this bin (2):
- LOC109712951 (probable ribose-5-phosphate isomerase 3, chloroplastic)
- LOC109712952 (probable ribose-5-phosphate isomerase 3, chloroplastic)
